Pathway: Biosynthesis of unsaturated fatty acids - Streptomyces akebiae
KEGG pathway sakb01040
Organism: Streptomyces akebiae (Prokaryotes > Bacteria > Actinomycetota > Streptomyces)
Projected from a reference pathway through KEGG orthologs, so not all of it need apply to this organism.
Class: Metabolism > Lipid metabolism

Reactions
* Palmitoyl-CoA => Hexadecanoic acid. Palmitoyl-CoA + H2O <=> CoA + Hexadecanoic acid (R01274, EC 3.1.2.20). Catalysed by acyl-CoA thioesterase II: K1J60_28065, K1J60_39910.
* Octadecanoyl-[acyl-carrier protein] => Oleoyl-[acyl-carrier protein]. Octadecanoyl-[acyl-carrier protein] + 2 Reduced ferredoxin + Oxygen + 2 H+ <=> Oleoyl-[acyl-carrier protein] + 2 Oxidized ferredoxin + 2 H2O (R03370, EC 1.14.19.2). Catalysed by acyl-[acyl-carrier protein] desaturase: K1J60_05530.
* Stearoyl-CoA => Oleoyl-CoA. Stearoyl-CoA + 2 Ferrocytochrome b5 + Oxygen + 2 H+ <=> Oleoyl-CoA + 2 Ferricytochrome b5 + 2 H2O (R02222, EC 1.14.19.1). Catalysed by stearoyl-CoA desaturase (Delta-9 desaturase): K1J60_26045.
* Links Stearoyl-CoA and Oleoyl-CoA. Stearoyl-CoA + NADPH + H+ + Oxygen <=> Oleoyl-CoA + NADP+ + 2 H2O (R12048, EC 1.14.19.-). Catalysed by NADPH-dependent stearoyl-CoA 9-desaturase: K1J60_44275; stearoyl-CoA 9-desaturase NADPH oxidoreductase: K1J60_44280.
* Palmitoyl-CoA => Palmitoleoyl-CoA. Palmitoyl-CoA + 2 Ferrocytochrome b5 + Oxygen + 2 H+ <=> Palmitoleoyl-CoA + 2 Ferricytochrome b5 + 2 H2O (R12173, EC 1.14.19.1). Catalysed by stearoyl-CoA desaturase (Delta-9 desaturase): K1J60_26045.
